Ribosome 50S subunit in Candidatus Coatesbacteria bacterium

Genome GCA_020348885.1 (Other_Bacteria); 30 of 33 orthologous groups present.

- RplA, Ribosomal protein L1 (COG0081): JSW52_04635 (UCE28042.1, 233 aa)
- RplB, Ribosomal protein L2 (COG0090): JSW52_04700 (UCE28055.1, 278 aa)
- RplC, Ribosomal protein L3 (COG0087): JSW52_04685 (UCE28052.1, 219 aa)
- RplD, Ribosomal protein L4 (COG0088): JSW52_04690 (UCE28053.1, 209 aa)
- RplE, Ribosomal protein L5 (COG0094): JSW52_04745 (UCE28063.1, 185 aa)
- RplF, Ribosomal protein L6P/L9E (COG0097): JSW52_04760 (UCE28066.1, 181 aa)
- RplI, Ribosomal protein L9 (COG0359): JSW52_06965 (UCE26099.1, 175 aa)
- RplJ, Ribosomal protein L10 (COG0244): JSW52_04640 (UCE28043.1, 268 aa)
- RplK, Ribosomal protein L11 (COG0080): JSW52_04630 (UCE28041.1, 140 aa)
- RplL, Ribosomal protein L7/L12 (COG0222): JSW52_00135 (UCE27201.1, 129 aa), JSW52_04645 (UCE28044.1, 128 aa)
- RplM, Ribosomal protein L13 (COG0102): JSW52_10945 (UCE26845.1, 153 aa)
- RplN, Ribosomal protein L14 (COG0093): JSW52_04735 (UCE28062.1, 123 aa)
- RplP, Ribosomal protein L16/L10AE (COG0197): JSW52_04720 (UCE28059.1, 137 aa)
- RplQ, Ribosomal protein L17 (COG0203): JSW52_04825 (UCE28076.1, 161 aa)
- RplR, Ribosomal protein L18 (COG0256): JSW52_04765 (UCE28400.1, 121 aa)
- RplS, Ribosomal protein L19 (COG0335): JSW52_05575 (UCE28215.1, 242 aa)
- RplT, Ribosomal protein L20 (COG0292): JSW52_00540 (UCE27273.1, 120 aa)
- RplU, Ribosomal protein L21 (COG0261): JSW52_00700 (UCE28368.1, 203 aa)
- RplV, Ribosomal protein L22 (COG0091): JSW52_04710 (UCE28057.1, 184 aa)
- RplW, Ribosomal protein L23 (COG0089): JSW52_04695 (UCE28054.1, 94 aa)
- RplX, Ribosomal protein L24 (COG0198): JSW52_04740 (UCE28399.1, 101 aa)
- RplY, Ribosomal protein L25 (general stress protein Ctc) (COG1825): JSW52_02760 (UCE27691.1, 241 aa)
- RpmA, Ribosomal protein L27 (COG0211): JSW52_00695 (UCE27303.1, 84 aa)
- RpmB, Ribosomal protein L28 (COG0227): JSW52_07135 (UCE26133.1, 63 aa)
- RpmC, Ribosomal protein L29 (COG0255): JSW52_04725 (UCE28060.1, 75 aa)
- RpmE, Ribosomal protein L31 (COG0254): JSW52_01675 (UCE27487.1, 278 aa)
- RpmF, Ribosomal protein L32 (COG0333): JSW52_07470 (UCE26195.1, 60 aa)
- RpmG, Ribosomal protein L33 (COG0267): JSW52_04610 (UCE28039.1, 56 aa)
- RpmI, Ribosomal protein L35 (COG0291): JSW52_00535 (UCE27272.1, 69 aa)
- RpmJ, Ribosomal protein L36 (COG0257): JSW52_04800 (UCE28071.1, 37 aa)
Not found in this genome: RplO (COG0200), RpmD (COG1841), RpmH (COG0230)
